Path2Models BMID000000142002: Tyrosine metabolism
Organism: Staphylococcus carnosus (strain TM300)
6 reactions and 5 genes.
The model assigns no subsystems; reactions are grouped by the KEGG pathway of their KEGG reaction, so a group may be only a fragment of its pathway. Arrows are two-way because the pipeline did not curate directions.

1. Succinate-semialdehyde:NADP+ oxidoreductase (MNXR4910_i), EC 1.2.1.16, 1.2.1.79
   2 H(+) + succinate(2-) + NADPH <-> 4-oxobutanoate + H2O + NADP(+)  (intracellular)
   Genes: Sca_2374

2. Succinate-semialdehyde:NAD+ oxidoreductase (MNXR4909_i), EC 1.2.1.16, 1.2.1.24
   2 H(+) + NADH(2-) + succinate(2-) <-> 4-oxobutanoate + H2O + NAD(+)  (intracellular)
   Genes: Sca_2374

3. 3,4-dihydroxyphenylethyleneglycol:NAD+ oxidoreductase (MNXR111_i), EC 1.1.1.1
   3,4-dihydroxyphenylethyleneglycol + NAD(+) <-> H(+) + NADH(2-) + 3,4-dihydroxymandelaldehyde  (intracellular)
   Genes: Sca_2269 or Sca_2372

4. L-tyrosine:2-oxoglutarate aminotransferase (MNXR32524_i), EC 2.6.1.1, 2.6.1.5, 2.6.1.57, 2.6.1.9
   2-oxoglutarate + L-tyrosine zwitterion <-> 3-(4-hydroxyphenyl)pyruvate + L-glutamate  (intracellular)
   Genes: Sca_0371 or Sca_0634

5. L-Tyrosine:oxygen oxidoreductase (deaminating) (MNXR14134_i), EC 1.4.3.2
   H(+) + H2O + dioxygen + L-tyrosine zwitterion <-> H(+) + NH4(+) + 3-(4-hydroxyphenyl)pyruvate + hydrogen peroxide  (intracellular)
   Genes: Sca_0371 or Sca_0634

6. L-tyrosine:pyruvate aminotransferase (MNXR18726_i), EC 2.6.1.58
   pyruvate + L-tyrosine zwitterion <-> 3-(4-hydroxyphenyl)pyruvate + L-alanine zwitterion  (intracellular)
   Genes: Sca_0371 or Sca_0634